KBase model GCF_000759535.1: Fructose and mannose metabolism
Organism: Pseudomonas cremoricolorata
4 reactions and 5 genes.
The model file names no subsystems; reactions are grouped by the subsystem or pathway that their identifiers have in BiGG, VMH, KEGG or MetaCyc, so a group may be only a fragment of its pathway.

- ATP + D-fructose-1-phosphate ⇌ ADP + H+ + D-fructose-1,6-bisphosphate in the cytosol. ATP:D-fructose-1-phosphate 6-phosphotransferase (EC 2.7.1.56), encoded by LK03_RS09500.
- D-fructose-1-phosphate ⇌ Glycerone-phosphate + D-Glyceraldehyde in the cytosol. D-Fructose 1-phosphate D-glyceraldehyde-3-phosphate-lyase (EC 4.1.2.13), encoded by LK03_RS03445.
- D-mannose-6-phosphate ⇌ D-Mannose1-phosphate in the cytosol. D-Mannose 6-phosphate 1,6-phosphomutase (EC 5.4.2.8), encoded by LK03_RS05475 and LK03_RS20900.
- GDP + D-Mannose1-phosphate ⇌ Phosphate + GDP-mannose in the cytosol. GDP:D-mannose-1-phosphate guanylyltransferase (EC 2.7.7.22), encoded by LK03_RS20925.